Purine nucleoside salvage in Streptomyces xinghaiensis

Class: Purine metabolism. Proteins placed by automatic annotation (unreviewed entries).

Member: purine-nucleoside phosphorylase (EC 2.4.2.1). Genes: SFRA_013495 (A0A3S5IL89)
  a purine D-ribonucleoside + phosphate = a purine nucleobase + alpha-D-ribose 1-phosphate [RHEA:19805]
Member: purine-nucleoside phosphorylase (EC 2.4.2.1). Genes: SFRA_019595 (A0A420V0F0)
  a purine 2'-deoxy-D-ribonucleoside + phosphate = a purine nucleobase + 2-deoxy-alpha-D-ribose 1-phosphate [RHEA:36431]
